Organism: Pseudonocardia sulfidoxydans NBRC 16205. Proteins placed by automatic annotation (unreviewed entries).

Sub-pathway: CoA from (R)-pantothenate
Step 1 of 5: pantothenate kinase (EC 2.7.1.33). Genes: coaA (PSU4_03490, A0A511D9B9), coaX (PSU4_47450, A0A511DLV2)
  (R)-pantothenate + ATP = (R)-4'-phosphopantothenate + ADP + H(+) [RHEA:16373]
Step 3 of 5: phosphopantothenoylcysteine decarboxylase (EC 4.1.1.36); phosphopantothenate--cysteine ligase (CTP) (EC 6.3.2.5). Genes: coaBC (PSU4_30030, A0A511DGY4)
  N-[(R)-4-phosphopantothenoyl]-L-cysteine + H(+) = (R)-4'-phosphopantetheine + CO2 [RHEA:16793]
  (R)-4'-phosphopantothenate + L-cysteine + CTP = N-[(R)-4-phosphopantothenoyl]-L-cysteine + CMP + diphosphate + H(+) [RHEA:19397]
Step 4 of 5: pantetheine-phosphate adenylyltransferase (EC 2.7.7.3). Genes: coaD (PSU4_52840, A0A511DNE1)
  (R)-4'-phosphopantetheine + ATP + H(+) = 3'-dephospho-CoA + diphosphate [RHEA:19801]
Step 5 of 5: dephospho-CoA kinase (EC 2.7.1.24). Genes: coaE (PSU4_36970, A0A511DKD8)
  3'-dephospho-CoA + ATP = ADP + CoA + H(+) [RHEA:18245]

Pathway: coenzyme A biosynthesis (cofactor biosynthesis) in Pseudonocardia sulfidoxydans NBRC 16205.
